Malonyl-CoA biosynthesis in Alicycliphilus denitrificans K601

Class: Lipid metabolism. Proteins placed by automatic annotation (unreviewed entries).

Sub-pathway: malonyl-CoA from acetyl-CoA
Step 1 of 1: biotin carboxylase (EC 6.3.4.14). Genes: Alide2_3831 (F4GF52)
  N(6)-biotinyl-L-lysyl-[protein] + hydrogencarbonate + ATP = N(6)-carboxybiotinyl-L-lysyl-[protein] + ADP + phosphate + H(+) [RHEA:13501]
Step 1 of 1: acetyl-CoA carboxytransferase (EC 2.1.3.15). Genes: accA (Alide2_2312, F4GBA4), accD (Alide2_1298, F4GD19)
  N(6)-carboxybiotinyl-L-lysyl-[protein] + acetyl-CoA = N(6)-biotinyl-L-lysyl-[protein] + malonyl-CoA [RHEA:54728]
